Organism: Microbacterium immunditiarum. Proteins placed by automatic annotation (unreviewed entries).

Sub-pathway: L-kynurenine from L-tryptophan
Step 1 of 2: tryptophan 2,3-dioxygenase (EC 1.13.11.11). Genes: kynA (BJ991_000728, A0A7Y9KIE7)
  L-tryptophan + O2 = N-formyl-L-kynurenine [RHEA:24536]

Pathway: L-tryptophan degradation via kynurenine pathway (amino-acid degradation) in Microbacterium immunditiarum.
